Organism: Hafnia alvei ATCC 51873
Category: Metabolite Pathway / Metabolic
Propagated by homology from SMP0002044

Summary
The degradation of N-acetylneuraminate begins with its incorporation into the cytosol through a hydrogen symporter. Once inside the cytosol it is degraded by a N-acetylneuraminate lyase resulting in a release of a pyruvic acid and N-acetymannosamine. The latter compound is phosphorylated by an ATP driven N-Acetylmannosamine kinase resulting in the release of an ADP, a hydrogen ion and a N-Acetyl-D-mannosamine 6-phosphate. This phosphorylated compound is then metabolized by a putative N-acetylmannosamine-6-phosphate 2-epimerase resulting in the release of a N-Acetyl-D-glucosamine 6-phosphate. This compound is then deacetylated through a N-acetylglucosamine-6-phosphate deacetylase resulting in the release of an Acetic acid and a glucosamine 6-phosphate This compound can then be deaminated through a glucosamine-6-phosphate deaminase resulting in the release of an ammonium and a beta-D-fructofuranose 6-phosphate which can then be incorporated into the glycolysis pathway.

Proteins
N-acetylneuraminate lyase; N-acetylmannosamine kinase; Putative N-acetylmannosamine-6-phosphate 2-epimerase; Glucosamine-6-phosphate deaminase; Pyruvate dehydrogenase

Genes in the diagram
HMPREF0454_00182, nanA, HMPREF0454_01466, nanE, HMPREF0454_02501, nagB

Compounds and other labels in the diagram
Acetic acid; Adenosine diphosphate; Adenosine triphosphate; Ammonium; D-glucosamine 6-phosphate; Glucosamine 6-phosphate; Hydrogen Ion; N-Acetyl-D-Glucosamine 6-Phosphate; N-Acetyl-D-mannosamine 6-phosphate; N-Acetylmannosamine; N-Acetylneuraminic acid; Protein; Pyruvic acid; Water; β-D-fructofuranose 6-phosphate

Reactions among these elements
1. Glucosamine 6-phosphate => D-glucosamine 6-phosphate
2. D-glucosamine 6-phosphate + Water => Ammonium + β-D-fructofuranose 6-phosphate; catalyst: glucosamine-6-phosphate deaminase
3. N-Acetylneuraminic acid => N-Acetylmannosamine + Pyruvic acid; catalyst: N-acetylneuraminate lyase
4. N-Acetylmannosamine + Adenosine triphosphate => Adenosine diphosphate + Hydrogen Ion + N-Acetyl-D-mannosamine 6-phosphate; catalyst: N-acetylmannosamine kinase
5. Glucosamine 6-phosphate + Water => Ammonium + β-D-fructofuranose 6-phosphate; catalyst: glucosamine-6-phosphate deaminase

Pathway: N-Acetylneuraminate, N-Acetylmannosamine, and N-Acetylglucosamine Degradation (SMP0471760)